One subsystem of EMBL GEMs Microbacterium testaceum StLB037, a genome-scale metabolic model of Microbacterium testaceum StLB037: 3 reactions and 4 genes.
The model file names no subsystems; reactions are grouped by the subsystem or pathway that their identifiers have in BiGG, VMH, KEGG or MetaCyc, so a group may be only a fragment of its pathway.

- H2O + Cellobiose → 2 D-Glucose in the cytosol. Beta-glucosidase (EC 3.2.1.74), encoded by WP_013585077.1 or WP_013585310.1.
- H2O + Maltose → 2 D-Glucose in the cytosol. Alpha glucosidase (EC 3.2.1.20), encoded by WP_013584433.1.
- Maltose + Phosphate → D-Glucose + Beta D Glucose 1 phosphate in the cytosol. Maltose phosphorylase (EC 2.4.1.8), encoded by WP_013585716.1.

Genes: WP_013585077.1, WP_013585310.1, WP_013584433.1, WP_013585716.1

Subsystem: Starch and sucrose metabolism